L-phenylalanine biosynthesis in Nadsonia fulvescens var. elongata DSM 6958

Class: Amino-acid biosynthesis. Proteins placed by automatic annotation (unreviewed entries).

Sub-pathway: phenylpyruvate from prephenate
Step 1 of 1: prephenate dehydratase (EC 4.2.1.51). Genes: NADFUDRAFT_43699 (A0A1E3PFT2)
  prephenate + H(+) = 3-phenylpyruvate + CO2 + H2O [RHEA:21648]
